A KEGG organism pathway
Organism: Lysinibacillus irui (Prokaryotes > Bacteria > Bacilli > Lysinibacillus)
Genes are placed on KEGG's reference pathway by orthology. The organism may not use every step.
Only part of this genome's gene assignments is listed here.

## Reaction sequence 1 (genes listed for only part of it)
1) D-Glyceraldehyde 3-phosphate + Pyruvate <=> 1-Deoxy-D-xylulose 5-phosphate. Pyruvate + D-Glyceraldehyde 3-phosphate <=> 1-Deoxy-D-xylulose 5-phosphate + CO2 (R05636, EC 2.2.1.7). Catalysed by 1-deoxy-D-xylulose-5-phosphate synthase: dxs (OU989_13850).
2) 1-Deoxy-D-xylulose 5-phosphate => 2-C-Methyl-D-erythritol 4-phosphate. 2-C-Methyl-D-erythritol 4-phosphate + NADP+ <=> 1-Deoxy-D-xylulose 5-phosphate + NADPH + H+ (R05688, EC 1.1.1.267). Catalysed by 1-deoxy-D-xylulose-5-phosphate reductoisomerase: dxr (OU989_04910).
3) 2-C-Methyl-D-erythritol 4-phosphate => 4-(Cytidine 5'-diphospho)-2-C-methyl-D-erythritol. 2-C-Methyl-D-erythritol 4-phosphate + CTP <=> 4-(Cytidine 5'-diphospho)-2-C-methyl-D-erythritol + Diphosphate (R05633, EC 2.7.7.60). Catalysed by 2-C-methyl-D-erythritol 4-phosphate cytidylyltransferase: ispD (OU989_21795).
4) 4-(Cytidine 5'-diphospho)-2-C-methyl-D-erythritol => 2-Phospho-4-(cytidine 5'-diphospho)-2-C-methyl-D-erythritol. 4-(Cytidine 5'-diphospho)-2-C-methyl-D-erythritol + ATP <=> 2-Phospho-4-(cytidine 5'-diphospho)-2-C-methyl-D-erythritol + ADP (R05634, EC 2.7.1.148). Catalysed by 4-diphosphocytidyl-2-C-methyl-D-erythritol kinase: ispE (OU989_00350).
5) 2-Phospho-4-(cytidine 5'-diphospho)-2-C-methyl-D-erythritol => 2-C-Methyl-D-erythritol 2,4-cyclodiphosphate. 2-Phospho-4-(cytidine 5'-diphospho)-2-C-methyl-D-erythritol <=> 2-C-Methyl-D-erythritol 2,4-cyclodiphosphate + CMP (R05637, EC 4.6.1.12). Catalysed by 2-C-methyl-D-erythritol 2,4-cyclodiphosphate synthase: ispF (OU989_21790).
6) 2-C-Methyl-D-erythritol 2,4-cyclodiphosphate => 1-Hydroxy-2-methyl-2-butenyl 4-diphosphate. 2-C-Methyl-D-erythritol 2,4-cyclodiphosphate + 2 Reduced ferredoxin <=> 1-Hydroxy-2-methyl-2-butenyl 4-diphosphate + H2O + 2 Oxidized ferredoxin (R08689, EC 1.17.7.1). Catalysed by (E)-4-hydroxy-3-methylbut-2-enyl-diphosphate synthase: ispG (OU989_14670). Alternatively: 1-Hydroxy-2-methyl-2-butenyl 4-diphosphate + H2O + Oxidized flavodoxin <=> 2-C-Methyl-D-erythritol 2,4-cyclodiphosphate + Reduced flavodoxin (R10859, EC 1.17.7.3). Catalysed by (E)-4-hydroxy-3-methylbut-2-enyl-diphosphate synthase: ispG.
7) 1-Hydroxy-2-methyl-2-butenyl 4-diphosphate => Isopentenyl diphosphate. 1-Hydroxy-2-methyl-2-butenyl 4-diphosphate + 2 Reduced ferredoxin + 2 H+ <=> Isopentenyl diphosphate + 2 Oxidized ferredoxin + H2O (R05884, EC 1.17.7.4). Catalysed by 4-hydroxy-3-methylbut-2-en-1-yl diphosphate reductase: OU989_14800.
8) Isopentenyl diphosphate <=> Dimethylallyl diphosphate. Reaction R01123.

## Reaction sequence 2
1) Dimethylallyl diphosphate + Isopentenyl diphosphate => Geranyl diphosphate. Dimethylallyl diphosphate + Isopentenyl diphosphate <=> Diphosphate + Geranyl diphosphate (R01658, EC 2.5.1.1). Catalysed by geranylgeranyl diphosphate synthase, type II: OU989_13855.
2) Geranyl diphosphate + Isopentenyl diphosphate => trans,trans-Farnesyl diphosphate. Geranyl diphosphate + Isopentenyl diphosphate <=> Diphosphate + trans,trans-Farnesyl diphosphate (R02003, EC 2.5.1.10). Catalysed by geranylgeranyl diphosphate synthase, type II: OU989_13855.
3) trans,trans-Farnesyl diphosphate + Isopentenyl diphosphate => Geranylgeranyl diphosphate. trans,trans-Farnesyl diphosphate + Isopentenyl diphosphate <=> Diphosphate + Geranylgeranyl diphosphate (R02061, EC 2.5.1.29). Catalysed by geranylgeranyl diphosphate synthase, type II: OU989_13855.

## Further reactions
Acetyl-CoA <=> Acetoacetyl-CoA. 2 Acetyl-CoA <=> CoA + Acetoacetyl-CoA (R00238, EC 2.3.1.9). Catalysed by acetyl-CoA C-acetyltransferase: OU989_02415, OU989_05795, OU989_18140.
(S)-3-Hydroxy-3-methylglutaryl-CoA <=> (R)-Mevalonate. (R)-Mevalonate + CoA + 2 NAD+ <=> (S)-3-Hydroxy-3-methylglutaryl-CoA + 2 NADH + 2 H+ (R02081, EC 1.1.1.88). Catalysed by hydroxymethylglutaryl-CoA reductase: OU989_18050.
1-Hydroxy-2-methyl-2-butenyl 4-diphosphate => Dimethylallyl diphosphate. Dimethylallyl diphosphate + 2 Oxidized ferredoxin + H2O <=> 1-Hydroxy-2-methyl-2-butenyl 4-diphosphate + 2 Reduced ferredoxin + 2 H+ (R08210, EC 1.17.7.4). Catalysed by 4-hydroxy-3-methylbut-2-en-1-yl diphosphate reductase: OU989_14800.
trans,trans-Farnesyl diphosphate => di-trans,poly-cis-Undecaprenyl diphosphate. trans,trans-Farnesyl diphosphate + 8 Isopentenyl diphosphate <=> di-trans,poly-cis-Undecaprenyl diphosphate + 8 Diphosphate (R06447, EC 2.5.1.31). Catalysed by undecaprenyl diphosphate synthase: OU989_04900.
trans,trans-Farnesyl diphosphate => all-trans-Heptaprenyl diphosphate. trans,trans-Farnesyl diphosphate + 4 Isopentenyl diphosphate <=> all-trans-Heptaprenyl diphosphate + 4 Diphosphate (R09247, EC 2.5.1.30). Catalysed by heptaprenyl diphosphate synthase component 1: OU989_06705; heptaprenyl diphosphate synthase component 2: hepT (OU989_06715).

This pathway is Terpenoid backbone biosynthesis - Lysinibacillus irui.
KEGG pathway liu00900
Class: Metabolism > Metabolism of terpenoids and polyketides
